Homologous recombination - Mycoplasmopsis arginini
KEGG pathway marg03440
Organism: Mycoplasmopsis arginini (Prokaryotes > Bacteria > Mycoplasmatota > Mycoplasmopsis)
Derived from the reference map by orthology, which does not show that the pathway is active here.
Class: Genetic Information Processing > Replication and repair

## Genes
ssb (MARG145_0389): single-strand binding protein [K03111]
recO (MARG145_0635): hypothetical protein [K03584]
recR (MARG145_0698): recombination protein R [K06187]
recA (MARG145_0396): recombinase A [K03553]
ruvA (MARG145_0053): Holliday junction DNA helicase ruvA [K03550]
ruvB (MARG145_0054): Holliday junction DNA helicase ruvB [K03551; EC 5.6.2.4]
MARG145_0069: putative DNA recombinase RecG [K03655; EC 5.6.2.4]
MARG145_0691: hypothetical protein [K03655; EC 5.6.2.4]
recD (MARG145_0539): exodeoxyribonuclease V alpha subunit [K03581; EC 3.1.11.5]
dnaE (MARG145_0351): DNA polymerase III alpha subunit [K02337; EC 2.7.7.7]
polC (MARG145_0456): DNA polymerase III polC-type [K03763; EC 2.7.7.7]
dnaN (MARG145_0596): DNA polymerase III beta subunit [K02338; EC 2.7.7.7]
dnaX (MARG145_0695): DNA polymerase III gamma and tau subunit [K02343; EC 2.7.7.7]
holA (MARG145_0094): DNA polymerase III delta subunit [K02340; EC 2.7.7.7]
holB (MARG145_0702): DNA polymerase III delta' subunit [K02341; EC 2.7.7.7]
